One subsystem of AGORA2 Blautia hansenii VPI C7 24 DSM 20583, a genome-scale metabolic model of Blautia hansenii VPI C7 24 DSM 20583, version 2.01: 5 reactions and 7 genes.

- D-Erythrose 4-phosphate + Water + Nicotinamide adenine dinucleotide <-> 4-Phospho-D-erythronate + 2 proton + Nicotinamide adenine dinucleotide - reduced in the cytosol. Erythrose 4-phosphate dehydrogenase (EC 1.2.1.72), encoded by 537007.6.1124.peg.
- 4-Phospho-D-erythronate + Nicotinamide adenine dinucleotide <-> proton + Nicotinamide adenine dinucleotide - reduced + 2-Oxo-3-hydroxy-4-phosphobutanoate in the cytosol. Erythronate 4-phosphate (4per) dehydrogenase (EC 1.1.1.290), encoded by 537007.6.1056_4.peg or 537007.6.1389_4.peg or 537007.6.1513_4.peg.
- L-glutamate + 2-Oxo-3-hydroxy-4-phosphobutanoate <-> 2-Oxoglutarate + O-Phospho-4-hydroxy-L-threonine in the cytosol. O-Phospho-4-hydroxy-L-threonine:2-oxoglutarate aminotransferase (EC 2.6.1.52), encoded by 537007.6.1388.peg.
- Water + O-Phospho-4-hydroxy-L-threonine -> 4-Hydroxy-L-threonine + hydrogenphosphate in the cytosol. 4-Hydroxy-L-threonine synthase (EC 4.2.3.1), encoded by 537007.6.peg.544 and 537007.6.peg.545.
- ATP + Pyridoxal -> ADP + proton + Pyridoxal 5-phosphate in the cytosol. Pyridoxal Kinase (EC 2.7.1.35), no gene assigned.

Genes: 537007.6.peg.544, 537007.6.peg.545, 537007.6.1124.peg, 537007.6.1388.peg, 537007.6.1056_4.peg, 537007.6.1389_4.peg, 537007.6.1513_4.peg

Subsystem: Vitamin B6 metabolism